L-phenylalanine degradation in Paraburkholderia sediminicola

Class: Amino-acid degradation. Proteins placed by automatic annotation (unreviewed entries).

Sub-pathway: acetoacetate and fumarate from L-phenylalanine
Step 1 of 6: phenylalanine 4-monooxygenase (EC 1.14.16.1). Genes: phhA (LMG24238_06308, A0A6J5CJW1)
  (6R)-L-erythro-5,6,7,8-tetrahydrobiopterin + L-phenylalanine + O2 = (4aS,6R)-4a-hydroxy-L-erythro-5,6,7,8-tetrahydrobiopterin + L-tyrosine [RHEA:20273]
Step 4 of 6: homogentisate 1,2-dioxygenase (EC 1.13.11.5). Genes: hmgA (LMG24238_04223, A0A6J5BMN0)
  homogentisate + O2 = 4-maleylacetoacetate + H(+) [RHEA:15449]

Not placed at a step:
Other members. Genes: LMG24238_04224 (A0A6J5BPV4)
